Complex: Predicted complex ATP1A3-ATP1B3-ATP4A-NDRG3 and others
Organism: Homo sapiens
Complex Portal accession: CPX-13532

Components:
- ATP1A3 (Sodium/potassium-transporting ATPase subunit alpha-3, UniProt P13637)
- PFKL (ATP-dependent 6-phosphofructokinase, liver type, UniProt P17858)
- ATP4A (Potassium-transporting ATPase alpha chain 1, UniProt P20648)
- ATP1B3 (Sodium/potassium-transporting ATPase subunit beta-3, UniProt P54709)
- NDRG3 (Protein NDRG3, UniProt Q9UGV2)

hu.MAP: huMAP3_06522.1
Evidence: machine learning method evidence used in automatic assertion (ECO:0008004)